Protein translocation > chloroplast > outer envelope TOC translocation system > regulatory factor (Toc12)
Phyllostachys edulis, MapMan bin assignment (PLAZA 5.0)

Identifier: 23.1.2.5
Parent bin: Protein translocation > chloroplast > outer envelope TOC translocation system

Genes assigned to this bin (1):
- PH02Gene37962
